(R)-mevalonate degradation in Scopulibacillus darangshiensis

Class: Metabolic intermediate metabolism. Proteins placed by automatic annotation (unreviewed entries).

Sub-pathway: (S)-3-hydroxy-3-methylglutaryl-CoA from (R)-mevalonate
Step 1 of 1: hydroxymethylglutaryl-CoA reductase (EC 1.1.1.88). Genes: EV207_11764 (A0A4R2P045)
  (R)-mevalonate + 2 NAD(+) + CoA = (3S)-3-hydroxy-3-methylglutaryl-CoA + 2 NADH + 2 H(+) [RHEA:14833]
